Multi-process regulation > phosphatidylinositol and inositol phosphate system > biosynthesis > phosphatidylinositol synthase (PIS)
Zoysia japonica ssp. nagirizaki, MapMan bin assignment (PLAZA 5.0)

Identifier: 27.5.1.1
Parent bin: Multi-process regulation > phosphatidylinositol and inositol phosphate system > biosynthesis

Genes assigned to this bin (1):
- Zjn_sc00090.1.g00130.1.cf.mkhc
